Organism: Aspergillus pseudotamarii. Proteins placed by automatic annotation (unreviewed entries).

Other members. Genes: BDV38DRAFT_290972 (A0A5N6SCQ2), BDV38DRAFT_287591 (A0A5N6SCV7), BDV38DRAFT_282696 (A0A5N6ST09), BDV38DRAFT_292965 (A0A5N6SUP7), BDV38DRAFT_55034 (A0A5N6SX35), BDV38DRAFT_289919 (A0A5N6T3I0), BDV38DRAFT_297239 (A0A5N6T461), BDV38DRAFT_237157 (A0A5N6T5J2), BDV38DRAFT_231601 (A0A5N6TAX9), BDV38DRAFT_292042 (A0A5N6TAZ2), BDV38DRAFT_289803 (A0A5N6TCP1)

Pathway: N-glycan degradation (glycan metabolism) in Aspergillus pseudotamarii.
